EMBL GEMs Flavobacterium aquatile LMG 4008: Pyruvate metabolism
Organism: Flavobacterium aquatile LMG 4008
3 reactions and 3 genes.
The model file names no subsystems; reactions are grouped by the subsystem or pathway that their identifiers have in BiGG, VMH, KEGG or MetaCyc, so a group may be only a fragment of its pathway.

1. Acetate kinase (ACKr), EC 2.7.2.15
   Acetate + ATP ⇌ Acetyl phosphate + ADP  (cytosol)
   Genes: WP_035123289.1

2. Acetyl-CoA synthetase (ACS), EC 6.2.1.1
   Acetate + ATP + CoA → Acetyl-CoA + AMP + Diphosphate  (cytosol)
   Genes: WP_035127297.1 or WP_035127364.1

3. Aldose reductase (acetol) (ALR3)
   Acetol + H+ + NADPH → (S)-Propane-1,2-diol + NADP+  (cytosol)